N-acetylneuraminate degradation in Flexivirga oryzae

Class: Amino-sugar metabolism. Proteins placed by automatic annotation (unreviewed entries).

Sub-pathway: D-fructose 6-phosphate from N-acetylneuraminate
Step 5 of 5: glucosamine-6-phosphate deaminase (EC 3.5.99.6). Genes: nagB (FHU39_001724, A0A839N1X3)
  alpha-D-glucosamine 6-phosphate + H2O = beta-D-fructose 6-phosphate + NH4(+) [RHEA:12172]
